A KEGG organism pathway
Organism: Crocuta crocuta (spotted hyena) (Eukaryotes > Animals > Mammals > Carnivora)
Genes are placed on KEGG's reference pathway by orthology. The organism may not use every step.
Only part of this genome's gene assignments is listed here.

[Interactions and regulation (reference wiring, genes placed by orthology)]
  Talotrexin ammonium (USAN) inhibits DHFR.
  Trimetrexate (USAN/INN) inhibits DHFR.
  CHUK/IKBKB/IKBKG indirectly activates NFKB1/RELA.
  NFKB1/RELA induces expression of TNF, IL1B and IL6.

[Genes]
  DHFR (144228081): dihydrofolate reductase [K00287; EC 1.5.1.3]
  SHMT1 (144217337): glycine hydroxymethyltransferase [K00600; EC 2.1.2.1]
  SHMT2 (144226203): glycine hydroxymethyltransferase [K00600; EC 2.1.2.1]
  ATIC (144218603): phosphoribosylaminoimidazolecarboxamide formyltransferase / IMP cyclohydrolase [K00602; EC 2.1.2.3, 3.5.4.10]
  144221330: gamma-glutamyl hydrolase [K01307; EC 3.4.19.9]
  FPGS (144234911): folylpolyglutamate synthase [K01930; EC 6.3.2.17]
  NFKB1 (144224662): nuclear factor NF-kappa-B p105 subunit [K02580]
  TNF (144228961): tumor necrosis factor superfamily, member 2 [K03156]
  CHUK (144243624): inhibitor of nuclear factor kappa-B kinase subunit alpha [K04467; EC 2.7.11.10]
  IL1B (144239426): interleukin 1 beta [K04519]
  RELA (144227977): transcription factor p65 [K04735]
  IL6 (144226285): interleukin 6 [K05405]
  ABCC1 (144239193): ATP-binding cassette, subfamily C (CFTR/MRP), member 1 [K05665; EC 7.6.2.3]
  ABCC3 (144242041): ATP-binding cassette, subfamily C (CFTR/MRP), member 3 [K05667]
  ABCC5 (144223635): ATP-binding cassette, subfamily C (CFTR/MRP), member 5 [K05668]
  144244759: ATP-binding cassette, subfamily C (CFTR/MRP), member 4 [K05673]
  ABCG2 (144232316): ATP-binding cassette, subfamily G (WHITE), member 2 [K05681]
  IKBKB (144239110): inhibitor of nuclear factor kappa-B kinase subunit beta [K07209; EC 2.7.11.10]
  IKBKG (144229648): inhibitor of nuclear factor kappa-B kinase subunit gamma [K07210]
  GART (144232642): phosphoribosylamine--glycine ligase / phosphoribosylglycinamide formyltransferase / phosphoribosylformylglycinamidine cyclo-ligase [K11787; EC 6.3.4.13, 2.1.2.2, 6.3.3.1]
  SLC19A1 (144224405): solute carrier family 19 (folate transporter), member 1 [K14609]
  SLC46A1 (144219763): MFS transporter, PCFT/HCP family, solute carrier family 46 (folate transporter), member 1 [K14613]
  MTHFR (144231373): methylenetetrahydrofolate reductase (NADPH) [K25004; EC 1.5.1.53]

The pathway described above: Antifolate resistance - Crocuta crocuta (spotted hyena)
KEGG pathway ccru01523
Class: Human Diseases > Drug resistance: antineoplastic
